Guanine degradation in Aegithalos caudatus

Class: Purine metabolism. Proteins placed by automatic annotation (unreviewed entries).

Other members. Genes: Gda (AEGCAU_R11343, A0A850YEV7)
